# Lipid metabolism > phytosterol biosynthesis > phytosterol C4-demethylation complex > methylsterol monooxygenase component SMO2

Organism: Sequoiadendron giganteum
Source: MapMan bin assignment (PLAZA 5.0)

Genes assigned to this bin (1):
- SEGI_30970

Identifier: 5.5.2.2
Parent bin: Lipid metabolism > phytosterol biosynthesis > phytosterol C4-demethylation complex
